Organism: Rhodococcus maanshanensis. Proteins placed by automatic annotation (unreviewed entries).

Sub-pathway: 1,4-dihydroxy-2-naphthoate from chorismate
Step 2 of 7: 2-succinyl-5-enolpyruvyl-6-hydroxy-3-cyclohexene-1-carboxylic-acid synthase (EC 2.2.1.9). Genes: menD (SAMN05444583_103225, A0A1H7JLJ1)
  isochorismate + 2-oxoglutarate + H(+) = 5-enolpyruvoyl-6-hydroxy-2-succinyl-cyclohex-3-ene-1-carboxylate + CO2 [RHEA:25593]
Step 4 of 7: o-succinylbenzoate synthase (EC 4.2.1.113). Genes: menC (SAMN05444583_103221, A0A1H7JL44)
  (1R,6R)-6-hydroxy-2-succinyl-cyclohexa-2,4-diene-1-carboxylate = 2-succinylbenzoate + H2O [RHEA:10196]
Step 6 of 7: 1,4-dihydroxy-2-naphthoyl-CoA synthase (EC 4.1.3.36). Genes: menB (SAMN05444583_103218, A0A1H7JMZ3)
  2-succinylbenzoyl-CoA + H(+) = 1,4-dihydroxy-2-naphthoyl-CoA + H2O [RHEA:26562]

Pathway: 1,4-dihydroxy-2-naphthoate biosynthesis (quinol/quinone metabolism) in Rhodococcus maanshanensis.
